Pathway: Parkinson disease - Lynx rufus (bobcat)
KEGG pathway lruf05012
Organism: Lynx rufus (bobcat) (Eukaryotes > Animals > Mammals > Carnivora)
The steps and any description are KEGG's general ones. This genome's genes are matched to them by orthology.
Class: Human Diseases > Neurodegenerative disease

[Interactions and regulation (reference wiring, genes placed by orthology)]
UBA7 binds UBA52/124521550 [RP-S27Ae].
PRKN has lost its interaction with UBE2L3/UBE2L6, the complex of PSMA6 group (PSMA6, PSMA2, PSMA4, PSMA5, PSMA1, PSMA3, PSMB6, PSMB7, PSMB3, PSMB2, PSMB1, PSMB4) + PSMC1 group (PSMC1, PSMC4, PSMC6, PSMC3, PSMC5, PSMD2, PSMD1, PSMD3, PSMD9, PSMD12, PSMD11, PSMD6, PSMD7, PSMD13, PSMD4, PSMD14, PSMD8, ADRM1, 124529145 [SHFM1]), SNCA, GPR37, SEPTIN5 group (SEPTIN5, 124518420 [SEPT5], 124518450 [SEPT5], 124518451 [SEPT5], 124525696 [SEPT5], 124525705 [SEPT5]) and SNCAIP.
UBE2L3/UBE2L6 binds UBA52/124521550 [RP-S27Ae].
UBA52/124521550 [RP-S27Ae] binds UBA52/124521550 [RP-S27Ae].
SNCA inhibits the complex of PSMA6 group + PSMC1 group.
SNCA inhibits HSPA5.
HSPA5 inhibits ATF6, ERN1 and EIF2AK3.
ATF6 induces expression of DDIT3.
EIF2AK3 activates EIF2S1.
EIF2S1 activates ATF4.
ATF4 induces expression of DDIT3.
ERN1 activates XBP1.
Adenosine activates ADORA2A.
ADORA2A activates GNAL/GNAS/124503255 [GNAS].
GNAL/GNAS/124503255 [GNAS] activates ADCY5.
ADCY5 activates 3',5'-Cyclic AMP.
3',5'-Cyclic AMP activates PRKACB/PRKACA.
Calcium cation activates CALM2 group (CALM2, CALML4, CALM3, CALM1, CALML6, 124502502 [CALM], 124502628 [CALM]).
CALM2 group activates CAMK2G group (CAMK2G, CAMK2D, CAMK2A, CAMK2B).
CAMK2G group activates MAPT by phosphorylation.
PRKN activates PLCG1.
PLCG1 activates D-myo-Inositol 1,4,5-trisphosphate and Diacylglycerol.
D-myo-Inositol 1,4,5-trisphosphate activates ITPR1/ITPR2/ITPR3.
ITPR1/ITPR2/ITPR3 activates Calcium cation.
PRKN has lost its interaction with MAOB/MAOA.
SNCA has lost its interaction with TH.
Dopamine has lost its interaction with DRD2 and DRD1.
DRD2 has lost its interaction with GNAI3/GNAI2/GNAI1.
GNAI3/GNAI2/GNAI1 has lost its interaction with ADCY5.
DRD1 has lost its interaction with GNAL/GNAS/124503255 [GNAS].
GNAL/GNAS/124503255 [GNAS] has lost its interaction with ADCY5.
ADCY5 has lost its interaction with 3',5'-Cyclic AMP.
3',5'-Cyclic AMP has lost its interaction with PRKACB/PRKACA.
SNCA inhibits SLC18A2/SLC18A1.
Rotenone inhibits NDUFV1 group (NDUFV1, NDUFV2, NDUFV3, NDUFA1, NDUFA2, NDUFA3, COXFA4L2, COXFA4, NDUFA5, NDUFA6, NDUFA7, NDUFA8, NDUFA9, NDUFA10, NDUFAB1, NDUFA11, NDUFA12, NDUFA13, NDUFB1, NDUFB2, NDUFB3, NDUFB4, NDUFB5, NDUFB6, NDUFB7, NDUFB8, NDUFB9, NDUFB10, NDUFB11, NDUFS1, NDUFS2, NDUFS3, NDUFS4, NDUFS5, NDUFS6, NDUFS7, NDUFS8, NDUFC1, NDUFC2, 124510032 [NDUFA1], 124512297 [NDUFA3], 124508253 [NDUFA4], 124519347 [NDUFB1], 124526583 [NDUFB1], 124503965 [NDUFS8]).
Manganese inhibits SDHA group (SDHA, SDHB, SDHC, SDHD).
1-Methyl-4-phenylpyridinium inhibits NDUFV1 group.
PINK1 inhibits NDUFV1 group.
SNCA inhibits NDUFV1 group.
Calcium cation activates VDAC1 group (VDAC1, SLC25A6, SLC25A5, SLC25A4, SLC25A31, PPIF, VDAC2, VDAC3, 124505439 [VDAC1], 124517976 [SLC25A4S]).
VDAC1 group activates 124501505 [CYC] group (124501505 [CYC], 124502126 [CYC], 124514186 [CYC], 124524650 [CYC], 124526642 [CYC], 124526919 [CYC]).
124501505 [CYC] group activates CASP9.
CASP9 activates CASP3.
TRAP1 inhibits 124501505 [CYC] group.
PINK1 has lost its interaction with HTRA2.
HTRA2 inhibits 124501505 [CYC] group.
APAF1 activates CASP9.
Maneb inhibits 124511280 [UQCRFS1] group (124511280 [UQCRFS1], 124507882 [CYC1], 124524327 [QCR1], 124517891 [QCR2], 124515169 [QCR6], 124516526 [QCR7], 124519064 [QCR7], 124527054 [QCR7], 124524210 [QCR8], 124518256 [QCR9], 124507647 [QCR10], 124527690 [QCR10]).
PINK1 has lost its interaction with PRKN.
PRKN has lost its interaction with MFN1/MFN2.
PARK7 has lost its interaction with BCL2L1.
BCL2L1 has lost its interaction with BAX.
BAX activates 124501505 [CYC] group.
PRKN has lost its interaction with BAX.
SNCA inhibits KIF5B group (KIF5B, KIF5A, KIF5C, KLC2, KLC3, KLC1, KLC4).
TUBA1A group (TUBA1A, TUBAL3, TUBA8, 124501003 [TUBA], 124501592 [TUBA], 124510016 [TUBA], 124515504 [TUBA], 124516496 [TUBA], 124519869 [TUBA], 124519870 [TUBA], 124519871 [TUBA]) binds TUBB1 group (TUBB1, TUBB6, TUBB4B, TUBB4A, TUBB2A, TUBB, 124510783 [TUBB], 124528698 [TUBB]).
Reactive oxygen species inhibits KEAP1.
KEAP1 inhibits NFE2L2.
DAXX has lost its interaction with PARK7 and TP53.
PARK7 has lost its interaction with the complex of DAXX + MAP3K5, NFE2L2 and TP53.
TP53 induces expression of DUSP1.
The complex of DAXX + MAP3K5 activates MAPK8/MAPK9/MAPK10.

[Genes]
SDHA (124522872): succinate dehydrogenase (ubiquinone) flavoprotein subunit [K00234; EC 1.3.5.1]
SDHB (124514664): succinate dehydrogenase (ubiquinone) iron-sulfur subunit [K00235; EC 1.3.5.1]
SDHC (124521884): succinate dehydrogenase (ubiquinone) cytochrome b560 subunit [K00236]
SDHD (124504884): succinate dehydrogenase (ubiquinone) membrane anchor subunit [K00237]
MAOB (124509467): amine oxidase [flavin-containing] B [K00274; EC 1.4.3.4]
MAOA (124509695): amine oxidase [flavin-containing] A [K00274; EC 1.4.3.4]
124511280: ubiquinol-cytochrome c reductase iron-sulfur subunit [K00411; EC 7.1.1.8]
124507882: ubiquinol-cytochrome c reductase cytochrome c1 subunit [K00413]
124524327: ubiquinol-cytochrome c reductase core subunit 1 [K00414]
124517891: ubiquinol-cytochrome c reductase core subunit 2 [K00415]
124515169: ubiquinol-cytochrome c reductase subunit 6 [K00416]
124516526: ubiquinol-cytochrome c reductase subunit 7 [K00417]
124519064: ubiquinol-cytochrome c reductase subunit 7 [K00417]
124527054: ubiquinol-cytochrome c reductase subunit 7 [K00417]
124524210: ubiquinol-cytochrome c reductase subunit 8 [K00418]
124518256: ubiquinol-cytochrome c reductase subunit 9 [K00419]
124507647: ubiquinol-cytochrome c reductase subunit 10 [K00420]
124527690: ubiquinol-cytochrome c reductase subunit 10 [K00420]
TH (124527888): tyrosine 3-monooxygenase [K00501; EC 1.14.16.2]
PLCG1 (124503060): phosphatidylinositol phospholipase C, gamma-1 [K01116; EC 3.1.4.11]
APAF1 (124502711): apoptotic protease-activating factor [K02084]
ATP5PB (124515059): F-type H+-transporting ATPase subunit b [K02127]
ATP5MC2 (124501914): F-type H+-transporting ATPase subunit c [K02128]
ATP5MC1 (124512888): F-type H+-transporting ATPase subunit c [K02128]
124513322: F-type H+-transporting ATPase subunit c [K02128]
124515934: F-type H+-transporting ATPase subunit c [K02128]
ATP5MC3 (124516065): F-type H+-transporting ATPase subunit c [K02128]
124523907: F-type H+-transporting ATPase subunit c [K02128]
124524065: F-type H+-transporting ATPase subunit c [K02128]
ATP5PF (124526176): F-type H+-transporting ATPase subunit 6 [K02131]
ATP5F1A (124517091): F-type H+-transporting ATPase subunit alpha [K02132]
ATP5F1B (124501695): F-type H+-transporting ATPase subunit beta [K02133; EC 7.1.2.2]
ATP5F1D (124527673): F-type H+-transporting ATPase subunit delta [K02134]
ATP5F1E (124502930): F-type H+-transporting ATPase subunit epsilon [K02135]
ATP5F1C (124501452): F-type H+-transporting ATPase subunit gamma [K02136]
ATP5PO (124526773): F-type H+-transporting ATPase subunit O [K02137]
ATP5PD (124513435): F-type H+-transporting ATPase subunit d [K02138]
BAX (124510927): apoptosis regulator BAX [K02159]
124502502: calmodulin-like protein 3 [K02183]
124502628: calmodulin-like [K02183]
CALM2 (124503379): calmodulin-1 [K02183]
CALML4 (124508455): LOW QUALITY PROTEIN: calmodulin-like protein 4 [K02183]
CALM3 (124510996): calmodulin-1 [K02183]
CALM1 (124512578): calmodulin-1 [K02183]
CALML6 (124514424): LOW QUALITY PROTEIN: calmodulin-like protein 6 [K02183]
CASP3 (124520277): caspase 3 [K02187; EC 3.4.22.56]
124502989: cytochrome c oxidase subunit 4 [K02263]
124511555: cytochrome c oxidase subunit 4 [K02263]
124508402: cytochrome c oxidase subunit 5a [K02264]
124517058: cytochrome c oxidase subunit 5a [K02264]
124504128: cytochrome c oxidase subunit 5b [K02265]
124507384: cytochrome c oxidase subunit 5b [K02265]
124524100: cytochrome c oxidase subunit 5b [K02265]
124524625: cytochrome c oxidase subunit 5b [K02265]
124517694: cytochrome c oxidase subunit 6a [K02266]
124518229: cytochrome c oxidase subunit 6a [K02266]
124511220: cytochrome c oxidase subunit 6b [K02267]
124513787: cytochrome c oxidase subunit 6b [K02267]
124527729: cytochrome c oxidase subunit 6b [K02267]
124519000: cytochrome c oxidase subunit 6c [K02268]
COX7A2L (124503487): cytochrome c oxidase subunit 7a [K02270]
124508046: cytochrome c oxidase subunit 7a [K02270]
124511756: cytochrome c oxidase subunit 7a [K02270]
124528785: cytochrome c oxidase subunit 7a [K02270]
124509547: cytochrome c oxidase subunit 7b [K02271]
124519930: cytochrome c oxidase subunit 7b [K02271]
124518695: cytochrome c oxidase subunit 7c [K02272]
124505060: cytochrome c oxidase subunit 8 [K02273]
DAXX (124528313): death-associated protein 6 [K02308]
PSMA1 (124505725): 20S proteasome subunit alpha 6 [K02725; EC 3.4.25.1]
PSMA2 (124524454): 20S proteasome subunit alpha 2 [K02726; EC 3.4.25.1]
PSMA3 (124512153): 20S proteasome subunit alpha 7 [K02727; EC 3.4.25.1]
PSMA4 (124527857): 20S proteasome subunit alpha 3 [K02728; EC 3.4.25.1]
PSMA5 (124515503): 20S proteasome subunit alpha 5 [K02729; EC 3.4.25.1]
PSMA6 (124508911): 20S proteasome subunit alpha 1 [K02730; EC 3.4.25.1]
PSMB1 (124527834): 20S proteasome subunit beta 6 [K02732; EC 3.4.25.1]
PSMB2 (124516262): 20S proteasome subunit beta 4 [K02734; EC 3.4.25.1]
PSMB3 (124513305): 20S proteasome subunit beta 3 [K02735; EC 3.4.25.1]
PSMB4 (124515047): 20S proteasome subunit beta 7 [K02736; EC 3.4.25.1]
PSMB6 (124519525): 20S proteasome subunit beta 1 [K02738; EC 3.4.25.1]
PSMB7 (124504022): 20S proteasome subunit beta 2 [K02739; EC 3.4.25.1]
UBA52 (124524220): ubiquitin-large subunit ribosomal protein L40e [K02927]
124521550: LOW QUALITY PROTEIN: ubiquitin-40S ribosomal protein S27a-like [K02977]
PSMD2 (124526391): 26S proteasome regulatory subunit N1 [K03028]
PSMD4 (124515944): 26S proteasome regulatory subunit N10 [K03029]
PSMD14 (124515408): 26S proteasome regulatory subunit N11 [K03030]
PSMD8 (124511164): 26S proteasome regulatory subunit N12 [K03031]
PSMD1 (124515227): 26S proteasome regulatory subunit N2 [K03032]
PSMD3 (124513335): 26S proteasome regulatory subunit N3 [K03033]
PSMD12 (124513504): 26S proteasome regulatory subunit N5 [K03035]
PSMD11 (124513068): 26S proteasome regulatory subunit N6 [K03036]
PSMD6 (124523117): 26S proteasome regulatory subunit N7 [K03037]
PSMD7 (124511450): 26S proteasome regulatory subunit N8 [K03038]
PSMD13 (124527538): 26S proteasome regulatory subunit N9 [K03039]
PSMC1 (124512580): 26S proteasome regulatory subunit T2 [K03062]
PSMC4 (124511123): 26S proteasome regulatory subunit T3 [K03063]
PSMC6 (124512188): 26S proteasome regulatory subunit T4 [K03064]
PSMC3 (124505730): 26S proteasome regulatory subunit T5 [K03065]
PSMC5 (124513540): 26S proteasome regulatory subunit T6 [K03066]
EIF2S1 (124512103): translation initiation factor 2 subunit 1 [K03237]
NDUFS1 (124515180): NADH dehydrogenase (ubiquinone) Fe-S protein 1 [K03934; EC 7.1.1.2]
NDUFS2 (124521733): NADH dehydrogenase (ubiquinone) Fe-S protein 2 [K03935; EC 7.1.1.2]
NDUFS3 (124505065): NADH dehydrogenase (ubiquinone) Fe-S protein 3 [K03936; EC 7.1.1.2]
NDUFS4 (124521666): NADH dehydrogenase (ubiquinone) Fe-S protein 4 [K03937]
NDUFS5 (124516036): NADH dehydrogenase (ubiquinone) Fe-S protein 5 [K03938]
NDUFS6 (124522696): NADH dehydrogenase (ubiquinone) Fe-S protein 6 [K03939]
NDUFS7 (124527707): NADH dehydrogenase (ubiquinone) Fe-S protein 7 [K03940; EC 7.1.1.2]
124503965: NADH dehydrogenase (ubiquinone) Fe-S protein 8 [K03941; EC 7.1.1.2]
NDUFS8 (124505638): NADH dehydrogenase (ubiquinone) Fe-S protein 8 [K03941; EC 7.1.1.2]
NDUFV1 (124505706): NADH dehydrogenase (ubiquinone) flavoprotein 1 [K03942; EC 7.1.1.2]
NDUFV2 (124519802): NADH dehydrogenase (ubiquinone) flavoprotein 2 [K03943; EC 7.1.1.2]
NDUFV3 (124526774): NADH dehydrogenase (ubiquinone) flavoprotein 3 [K03944]
124510032: NADH dehydrogenase (ubiquinone) 1 alpha subcomplex subunit 1 [K03945]
NDUFA1 (124513969): NADH dehydrogenase (ubiquinone) 1 alpha subcomplex subunit 1 [K03945]
NDUFA2 (124516576): NADH dehydrogenase (ubiquinone) 1 alpha subcomplex subunit 2 [K03946]
124512297: NADH dehydrogenase (ubiquinone) 1 alpha subcomplex subunit 3 [K03947]
NDUFA3 (124527777): NADH dehydrogenase (ubiquinone) 1 alpha subcomplex subunit 3 [K03947]
COXFA4L2 (124502709): NADH dehydrogenase (ubiquinone) 1 alpha subcomplex subunit 4 [K03948]
124508253: NADH dehydrogenase (ubiquinone) 1 alpha subcomplex subunit 4 [K03948]
COXFA4 (124524642): NADH dehydrogenase (ubiquinone) 1 alpha subcomplex subunit 4 [K03948]
NDUFA5 (124524545): NADH dehydrogenase (ubiquinone) 1 alpha subcomplex subunit 5 [K03949]
NDUFA6 (124502296): NADH dehydrogenase (ubiquinone) 1 alpha subcomplex subunit 6 [K03950]
NDUFA7 (124524664): NADH dehydrogenase (ubiquinone) 1 alpha subcomplex subunit 7 [K03951]
NDUFA8 (124503746): NADH dehydrogenase (ubiquinone) 1 alpha subcomplex subunit 8 [K03952]
NDUFA9 (124502213): NADH dehydrogenase (ubiquinone) 1 alpha subcomplex subunit 9 [K03953]
NDUFA10 (124515286): NADH dehydrogenase (ubiquinone) 1 alpha subcomplex subunit 10 [K03954]
NDUFAB1 (124517953): NADH dehydrogenase (ubiquinone) 1 alpha/beta subcomplex 1, acyl-carrier protein [K03955]
NDUFA11 (124524785): NADH dehydrogenase (ubiquinone) 1 alpha subcomplex subunit 11 [K03956]
NDUFB1 (124512565): NADH dehydrogenase (ubiquinone) 1 beta subcomplex subunit 1 [K03957]
124519347: NADH dehydrogenase (ubiquinone) 1 beta subcomplex subunit 1 [K03957]
124526583: NADH dehydrogenase (ubiquinone) 1 beta subcomplex subunit 1 [K03957]
NDUFB2 (124524697): NADH dehydrogenase (ubiquinone) 1 beta subcomplex subunit 2 [K03958]
NDUFB3 (124516293): NADH dehydrogenase (ubiquinone) 1 beta subcomplex subunit 3 [K03959]
NDUFB4 (124526562): NADH dehydrogenase (ubiquinone) 1 beta subcomplex subunit 4 [K03960]
NDUFB5 (124526916): NADH dehydrogenase (ubiquinone) 1 beta subcomplex subunit 5 [K03961]
NDUFB6 (124501244): NADH dehydrogenase (ubiquinone) 1 beta subcomplex subunit 6 [K03962]
NDUFB7 (124523245): NADH dehydrogenase (ubiquinone) 1 beta subcomplex subunit 7 [K03963]
NDUFB8 (124507064): NADH dehydrogenase (ubiquinone) 1 beta subcomplex subunit 8 [K03964]
NDUFB9 (124507793): NADH dehydrogenase (ubiquinone) 1 beta subcomplex subunit 9 [K03965]
NDUFB10 (124525555): NADH dehydrogenase (ubiquinone) 1 beta subcomplex subunit 10 [K03966]
NDUFC1 (124520430): NADH dehydrogenase (ubiquinone) 1 subunit C1 [K03967]
NDUFC2 (124506127): NADH dehydrogenase (ubiquinone) 1 subunit C2 [K03968]
DRD1 (124506839): dopamine receptor D1 [K04144]
DRD2 (124505712): dopamine receptor D2 [K04145]
GPR37 (124523169): prosaposin receptor [K04243]
ADORA2A (124518251): adenosine receptor A2a [K04266]
PRKACB (124514583): cAMP-dependent protein kinase catalytic subunit beta isoform X1 [K04345; EC 2.7.11.11]
PRKACA (124524048): cAMP-dependent protein kinase catalytic subunit alpha isoform X1 [K04345; EC 2.7.11.11]
ATF4 (124502100): cyclic AMP-dependent transcription factor ATF-4 [K04374]
MAPT (124513561): microtubule-associated protein tau isoform X1 [K04380]
CASP9 (124514692): caspase 9 [K04399; EC 3.4.22.62]
MAP3K5 (124528854): mitogen-activated protein kinase kinase kinase 5 isoform X1 [K04426; EC 2.7.11.25]
MAPK8 (124506951): mitogen-activated protein kinase 8 isoform X1 [K04440; EC 2.7.11.24]
MAPK9 (124514653): mitogen-activated protein kinase 9 isoform X1 [K04440; EC 2.7.11.24]
MAPK10 (124520648): mitogen-activated protein kinase 10 isoform X1 [K04440; EC 2.7.11.24]
TP53 (124519563): cellular tumor antigen p53 isoform X1 [K04451]
DDIT3 (124501398): DNA damage-inducible transcript 3 [K04452]
CAMK2G (124506916): calcium/calmodulin-dependent protein kinase type II subunit gamma isoform X1 [K04515; EC 2.7.11.17]
CAMK2D (124520612): calcium/calmodulin-dependent protein kinase type II subunit delta isoform X1 [K04515; EC 2.7.11.17]
CAMK2A (124521364): calcium/calmodulin-dependent protein kinase type II subunit alpha-like [K04515; EC 2.7.11.17]
CAMK2B (124524655): calcium/calmodulin-dependent protein kinase type II subunit beta [K04515; EC 2.7.11.17]
SNCA (124520376): alpha-synuclein [K04528]
UBE2L3 (124519807): ubiquitin-conjugating enzyme E2 L3 [K04552; EC 2.3.2.23]
UBE2L6 (124505620): ubiquitin/ISG15-conjugating enzyme E2 L6 [K04553; EC 2.3.2.23]
UBE2J2 (124514978): ubiquitin-conjugating enzyme E2 J2 [K04554; EC 2.3.2.23]
UBE2G2 (124526352): ubiquitin-conjugating enzyme E2 G2 [K04555; EC 2.3.2.23]
PRKN (124528391): E3 ubiquitin-protein ligase parkin [K04556; EC 2.3.2.31]
124518420: septin-5-like [K04557]
124518450: septin-5-like [K04557]
124518451: septin-5-like [K04557]
SEPTIN5 (124525694): septin-5 isoform X1 [K04557]
124525696: septin-5-like isoform X1 [K04557]
124525705: septin-5-like [K04557]
SNCAIP (124515177): synphilin-1 [K04558]
SOD1 (124526014): superoxide dismutase, Cu-Zn family [K04565; EC 1.15.1.1]
BCL2L1 (124503169): bcl-2-like protein 1 isoform X1 [K04570]
GNAI3 (124514443): guanine nucleotide-binding protein G(i) subunit alpha [K04630]
GNAI2 (124523010): guanine nucleotide-binding protein G(i) subunit alpha [K04630]
GNAI1 (124524167): guanine nucleotide-binding protein G(i) subunit alpha [K04630]
GNAS (124503012): guanine nucleotide-binding protein G(s) subunit alpha [K04632]
124503255: guanine nucleotide-binding protein G(s) subunit alpha [K04632]
GNAL (124519777): guanine nucleotide-binding protein G(olf) subunit alpha [K04633]
ITPR1 (124522957): inositol 1,4,5-triphosphate receptor type 1 [K04958]
ITPR2 (124501326): inositol 1,4,5-triphosphate receptor type 2 [K04959]
ITPR3 (124528059): inositol 1,4,5-triphosphate receptor type 3 [K04960]
RYR3 (124508737): ryanodine receptor 3 [K04963]
SLC6A3 (124510500): sodium-dependent dopamine transporter [K05036]
UCHL1 (124520675): ubiquitin carboxyl-terminal hydrolase L1 [K05611; EC 3.4.19.12]
NFE2L2 (124514555): nuclear factor erythroid 2-related factor 2 isoform X1 [K05638]
PARK7 (124515077): protein DJ-1 [K05687; EC 3.5.1.124]
PINK1 (124514764): serine/threonine-protein kinase PINK1, mitochondrial-like [K05688; EC 2.7.11.1]
124505439: voltage-dependent anion channel protein 1 [K05862]
VDAC1 (124515603): voltage-dependent anion channel protein 1 [K05862]
SLC25A6 (124509313): solute carrier family 25 (mitochondrial adenine nucleotide translocator), member 4/5/6/31 [K05863]
SLC25A5 (124513873): solute carrier family 25 (mitochondrial adenine nucleotide translocator), member 4/5/6/31 [K05863]
124517976: solute carrier family 25 (mitochondrial adenine nucleotide translocator), member 4/5/6/31 [K05863]
SLC25A4 (124520964): solute carrier family 25 (mitochondrial adenine nucleotide translocator), member 4/5/6/31 [K05863]
SLC25A31 (124520991): solute carrier family 25 (mitochondrial adenine nucleotide translocator), member 4/5/6/31 [K05863]
MFN2 (124514778): mitofusin 2 [K06030; EC 3.6.5.-]
ADRM1 (124503808): 26S proteasome regulatory subunit N13 [K06691]
PSMD9 (124518396): 26S proteasome regulatory subunit N4 [K06693]
TUBA1A (124501002): tubulin alpha-1A chain [K07374]
124501003: tubulin alpha-1C chain [K07374]
TUBAL3 (124501242): tubulin alpha chain-like 3 [K07374]
124501592: tubulin alpha-1B chain [K07374]
TUBA8 (124502307): tubulin alpha-8 chain [K07374]
124510016: LOW QUALITY PROTEIN: tubulin alpha-8 chain-like [K07374]
124515504: tubulin alpha-1A chain-like [K07374]
124516496: tubulin alpha-4A chain isoform X1 [K07374]
124519869: tubulin alpha-3 chain [K07374]
124519870: tubulin alpha-3 chain [K07374]
124519871: tubulin alpha-3 chain [K07374]
TUBB1 (124502929): tubulin beta-1 chain-like [K07375]
124510783: uncharacterized protein LOC124510783 [K07375]
TUBB6 (124519836): tubulin beta-5 chain [K07375]
TUBB4B (124522402): tubulin beta-4B chain [K07375]
TUBB4A (124524579): tubulin beta-4A chain [K07375]
TUBB2A (124528641): tubulin beta-2A chain [K07375]
124528698: tubulin beta-2B chain [K07375]
TUBB (124529300): tubulin beta chain [K07375]
ADCY5 (124526579): adenylate cyclase 5 [K08045; EC 4.6.1.1]
SLC18A2 (124507164): synaptic vesicular amine transporter [K08155]
SLC18A1 (124520994): chromaffin granule amine transporter-like isoform X1 [K08155]
HTRA2 (124502982): HtrA serine peptidase 2 [K08669; EC 3.4.21.108]
124501505: cytochrome c [K08738]
124502126: cytochrome c [K08738]
124514186: cytochrome c [K08738]
124524650: cytochrome c [K08738]
124526642: cytochrome c [K08738]
124526919: cytochrome c [K08738]
LRRK2 (124501377): leucine-rich repeat serine/threonine-protein kinase 2 isoform X1 [K08844; EC 2.7.11.1]
ERN1 (124513530): serine/threonine-protein kinase/endoribonuclease IRE1 [K08852; EC 2.7.11.1, 3.1.26.-]
EIF2AK3 (124503015): eukaryotic translation initiation factor 2-alpha kinase 3 [K08860; EC 2.7.11.1]
XBP1 (124518371): LOW QUALITY PROTEIN: uncharacterized protein LOC124518371 [K09027]
ATF6 (124509907): cyclic AMP-dependent transcription factor ATF-6 alpha isoform X1 [K09054]
TRAP1 (124517807): TNF receptor-associated protein 1 [K09488]
HSPA5 (124504115): endoplasmic reticulum chaperone BiP [K09490; EC 5.6.1.10]
PPIF (124506936): peptidyl-prolyl isomerase F (cyclophilin D) [K09565; EC 5.2.1.8]
KIF5B (124501091): kinesin-1 heavy chain [K10396; EC 5.6.1.3]
KIF5A (124501687): kinesin heavy chain isoform X1 [K10396; EC 5.6.1.3]
KIF5C (124516395): kinesin heavy chain [K10396; EC 5.6.1.3]
KLC2 (124504994): kinesin light chain 2 [K10407]
KLC3 (124511024): kinesin light chain 3 [K10407]
KLC1 (124512483): kinesin light chain 1 isoform X1 [K10407]
KLC4 (124528078): kinesin light chain 4 [K10407]
KEAP1 (124523929): kelch-like ECH-associated protein 1 [K10456]
UBE2G1 (124519706): ubiquitin-conjugating enzyme E2 G1 isoform X1 [K10575; EC 2.3.2.23]
UBE2J1 (124528583): ubiquitin-conjugating enzyme E2 J1 [K10578; EC 2.3.2.23]
UBA7 (124523536): ubiquitin-activating enzyme E1-like [K10698; EC 6.2.1.45]
124529145: 26S proteasome complex subunit SEM1-like [K10881]
NDUFB11 (124509484): NADH dehydrogenase (ubiquinone) 1 beta subcomplex subunit 11 [K11351]
NDUFA12 (124502397): NADH dehydrogenase (ubiquinone) 1 alpha subcomplex subunit 12 [K11352]
NDUFA13 (124524688): NADH dehydrogenase (ubiquinone) 1 alpha subcomplex subunit 13 [K11353]
SLC39A1 (124521842): zinc transporter ZIP1 [K14709]
SLC39A3 (124524813): zinc transporter ZIP3 [K14709]
SLC39A4 (124507508): solute carrier family 39 (zinc transporter), member 4 [K14710]
SLC39A5 (124501275): solute carrier family 39 (zinc transporter), member 5 [K14711]
SLC39A6 (124517585): solute carrier family 39 (zinc transporter), member 6 [K14712]
SLC39A7 (124528138): solute carrier family 39 (zinc transporter), member 7 [K14713]
SLC39A8 (124520368): solute carrier family 39 (zinc transporter), member 8 [K14714]
SLC39A9 (124512076): solute carrier family 39 (zinc transporter), member 9 [K14715]
SLC39A10 (124514558): solute carrier family 39 (zinc transporter), member 10 [K14716]
SLC39A11 (124513465): solute carrier family 39 (zinc transporter), member 11 [K14717]
SLC39A13 (124505465): solute carrier family 39 (zinc transporter), member 13 [K14719]
SLC39A14 (124520877): solute carrier family 39 (zinc transporter), member 14 [K14720]
VDAC2 (124506927): voltage-dependent anion channel protein 2 [K15040]
VDAC3 (124520533): voltage-dependent anion channel protein 3 [K15041]
MCU (124506896): calcium uniporter protein, mitochondrial [K20858]
DUSP1 (124520324): dual specificity protein phosphatase 1 [K21278; EC 3.1.3.16, 3.1.3.48]
MFN1 (124527016): mitofusin 1 [K21356; EC 3.6.5.-]
SLC11A2 (124501711): natural resistance-associated macrophage protein 2 [K21398]
